# Candidatus Kapaibacterium sp. isolate Ch6

Carbohydrate-active enzymes of this genome, by CAZy family (locus or protein name [GenBank protein]).
Taxonomy ID: 2447898
Lineage: cellular organisms; Bacteria; Pseudomonadati; FCB group; Bacteroidota/Chlorobiota group; Candidatus Kapaibacteriota; Candidatus Kapaibacteriia; Candidatus Kapaibacteriales; Candidatus Kapaibacteriaceae; Candidatus Kapaibacterium; unclassified Candidatus Kapaibacterium
Glycoside Hydrolases (GH) in 4 proteins; GlycosylTransferases (GT) in 3 proteins

GH13 (1): CH6_2777 [QLH54120.1]
GH57 (2): CH6_2447 [QLH53955.1]; CH6_4139 [QLH54801.1]
GH171 (1): CH6_2161 [QLH53812.1]
GT117 (1): CH6_1345 [QLH53404.1]
GT119 (2): CH6_4377 [QLH54920.1]; CH6_2813 [QLH54138.1]